Organism: Secundilactobacillus malefermentans CBA3618, genome GCF_008033155.1 (Bacilli); 15 of 23 orthologous groups of one pathway present.

- AroD, 3-dehydroquinate dehydratase (COG0710; EC 4.2.1.10): FGL90_RS02980 (WP_033445183.1, 242 aa), FGL90_RS05150 (WP_147657187.1, 260 aa)
  3-dehydroquinate = 3-dehydroshikimate + H2O
- AroE, Shikimate 5-dehydrogenase (COG0169; EC 1.1.1.25): FGL90_RS02990 (WP_010619372.1, 293 aa)
  shikimate + NADP(+) = 3-dehydroshikimate + NADPH + H(+)
- AroK, Shikimate kinase (COG0703; EC 2.7.1.71): FGL90_RS05170 (WP_010620441.1, 173 aa)
  shikimate + ATP = 3-phosphoshikimate + ADP + H(+)
- AroA, 5-enolpyruvylshikimate-3-phosphate synthase (COG0128; EC 2.5.1.19): FGL90_RS05160 (WP_147657191.1, 435 aa)
  3-phosphoshikimate + phosphoenolpyruvate = 5-O-(1-carboxyvinyl)-3-phosphoshikimate + phosphate
- AroC, Chorismate synthase (COG0082; EC 4.2.3.5): FGL90_RS05155 (WP_147657189.1, 391 aa)
  5-O-(1-carboxyvinyl)-3-phosphoshikimate = chorismate + phosphate
- PheA, Chorismate mutase (COG1605; EC 5.4.99.5): FGL90_RS05175 (WP_010620440.1, 94 aa)
  chorismate = prephenate
- PheA2, Prephenate dehydratase (COG0077; EC 4.2.1.51): FGL90_RS07860 (WP_147657595.1, 280 aa)
  prephenate + H(+) = 3-phenylpyruvate + CO2 + H2O
- TyrA, Prephenate dehydrogenase (COG0287; EC 1.3.1.12): FGL90_RS05165 (WP_010620442.1, 278 aa)
  prephenate + NAD(+) = 3-(4-hydroxyphenyl)pyruvate + CO2 + NADH
- TrpE, Anthranilate/para-aminobenzoate synthases component I (COG0147): FGL90_RS03315 (WP_147656863.1, 492 aa)
- PabA, Anthranilate/para-aminobenzoate synthase component II (glutamine amidotransferase) (COG0512): FGL90_RS03310 (WP_010619306.1, 200 aa)
- TrpD, Anthranilate phosphoribosyltransferase glycosyltransferase domain (COG0547; EC 2.4.2.18): FGL90_RS03305 (WP_147656862.1, 339 aa)
  N-(5-phospho-beta-D-ribosyl)anthranilate + diphosphate = 5-phospho-alpha-D-ribose 1-diphosphate + anthranilate
- TrpF, Phosphoribosylanthranilate isomerase (COG0135; EC 5.3.1.24): FGL90_RS03295 (WP_010619309.1, 189 aa)
  N-(5-phospho-beta-D-ribosyl)anthranilate = 1-(2-carboxyphenylamino)-1-deoxy-D-ribulose 5-phosphate
- TrpC, Indole-3-glycerol phosphate synthase (COG0134; EC 4.1.1.48): FGL90_RS03300 (WP_147656860.1, 271 aa)
  1-(2-carboxyphenylamino)-1-deoxy-D-ribulose 5-phosphate + H(+) = (1S,2R)-1-C-(indol-3-yl)glycerol 3-phosphate + CO2 + H2O
- TrpA, Tryptophan synthase alpha chain (COG0159; EC 4.2.1.20): FGL90_RS03285 (WP_010619311.1, 262 aa)
  (1S,2R)-1-C-(indol-3-yl)glycerol 3-phosphate + L-serine = D-glyceraldehyde 3-phosphate + L-tryptophan + H2O
- TrpB, Tryptophan synthase beta chain (COG0133; EC 4.2.1.20): FGL90_RS03290 (WP_010619310.1, 402 aa)
  (1S,2R)-1-C-(indol-3-yl)glycerol 3-phosphate + L-serine = D-glyceraldehyde 3-phosphate + L-tryptophan + H2O
Not found in this genome: AroGA (COG2876), AroG1 (COG0722), AroG2 (COG3200), AroB (COG0337), AroQ (COG0757), AroK2 (COG1685), AroH (COG4401), TrpB2 (COG1350)

Pathway or system: Aromatic amino acid biosynthesis.
